superpathway of pyrimidine deoxyribonucleotides de novo biosynthesis

Organism: Capsicum annuum
Source: CannuumCyc enzyme list, placed on PMN pathways by enzyme name (computationally predicted pathway/genome database)

Steps:
[UMP biosynthesis I]
1. 2 ATP + L-glutamine + hydrogen carbonate + H2O => L-glutamate + carbamoyl phosphate + 2 ADP + phosphate + 2 H+ (EC 6.3.5.5; CARBPSYN-RXN)
   enzyme: carbamoyl phosphate synthetase, encoded by CA00g00200, CA06g23630, CA06g23640, CA09g16540, CA03g29690, CA09g14820
2. L-aspartate + carbamoyl phosphate => H+ + N-carbamoyl-L-aspartate + phosphate (EC 2.1.3.2; ASPCARBTRANS-RXN)
   enzyme: aspartate carbamoyltransferase, encoded by CA12g04680, CA00g00200, CA01g02110, CA03g21620, CA08g10670
3. H+ + N-carbamoyl-L-aspartate => (S)-dihydroorotate + H2O (EC 3.5.2.3; DIHYDROOROT-RXN)
   enzyme: dihydroorotase, encoded by CA00g00200
4. an electron-transfer quinone + (S)-dihydroorotate [in] => an electron-transfer quinol + orotate [in] (EC 1.3.5.2; DIHYDROOROTATE-DEHYDROGENASE-RXN; location: inner membrane (sensu Gram-negative Bacteria))
   enzyme: dihydroorotate dehydrogenase, encoded by CA08g00600
5. 5-phospho-α-D-ribose 1-diphosphate + orotate => orotidine 5'-phosphate + diphosphate (EC 2.4.2.10; OROPRIBTRANS-RXN)
   enzyme: orotate phosphoribosyltransferase, encoded by CA11g16360, CA06g22980
6. orotidine 5'-phosphate + H+ => UMP + CO2 (EC 4.1.1.23; OROTPDECARB-RXN)
   enzyme: orotidine-5'-phosphate decarboxylase, encoded by CA11g16360, CA06g22980
[UTP and CTP de novo biosynthesis]
7. ATP + UMP => ADP + UDP (EC 2.7.4.22, 2.7.4.14; RXN-12002)
   enzyme: UMP kinase, encoded by CA01g27110, CA01g06710, CA03g15940, CA09g01630
8. ATP + UDP => ADP + UTP (EC 2.7.4.6; UDPKIN-RXN)
   no enzyme is linked to this step in the database
9. ATP + UTP + L-glutamine + H2O => 2 H+ + ADP + phosphate + CTP + L-glutamate (EC 6.3.4.2; CTPSYN-RXN)
   enzyme: CTP synthetase, encoded by CA01g24440, CA02g19740
[pyrimidine deoxyribonucleotides de novo biosynthesis I]
10. UDP + a reduced thioredoxin => dUDP + an oxidized thioredoxin + H2O (EC 1.17.4.1; UDPREDUCT-RXN)
   enzyme: ribonucleoside-diphosphate reductase, encoded by CA12g08490, CA01g24220, CA02g30830, CA05g02600
11. ATP + dUDP => ADP + dUTP (EC 2.7.4.6; DUDPKIN-RXN)
   no enzyme is linked to this step in the database
12. dUTP + H2O => H+ + dUMP + diphosphate (EC 3.6.1.23, 3.6.1.9; DUTP-PYROP-RXN)
   enzyme: dUTP diphosphatase, encoded by CA08g12630, CA08g10880
13. a 5,10-methylenetetrahydrofolate + dUMP => dTMP + a 7,8-dihydrofolate (EC 2.1.1.45; THYMIDYLATESYN-RXN)
   enzyme: thymidylate synthase, encoded by CA01g05190
14. ATP + dTMP => ADP + dTDP (EC 2.7.4.12, 2.7.4.13, 2.7.4.9; DTMPKI-RXN)
   enzyme: dTMP kinase, encoded by CA05g16560, CA07g10720
15. ATP + dTDP => ADP + dTTP (EC 2.7.4.6; DTDPKIN-RXN)
   no enzyme is linked to this step in the database
16. H2O + CTP => H+ + phosphate + CDP (EC 3.6.1.15; RXN-12195)
   no enzyme is linked to this step in the database
17. CDP + a reduced thioredoxin => dCDP + an oxidized thioredoxin + H2O (EC 1.17.4.1; CDPREDUCT-RXN)
   enzyme: ribonucleoside-diphosphate reductase, encoded by CA12g08490, CA01g24220, CA02g30830, CA05g02600
18. ATP + dCDP => ADP + dCTP (EC 2.7.4.6; DCDPKIN-RXN)
   no enzyme is linked to this step in the database

Genes (28): CA00g00200, CA06g23630, CA06g23640, CA09g16540, CA03g29690, CA09g14820, CA12g04680, CA01g02110, CA03g21620, CA08g10670, CA08g00600, CA11g16360, CA06g22980, CA01g27110, CA01g06710, CA03g15940, CA09g01630, CA01g24440, CA02g19740, CA12g08490, CA01g24220, CA02g30830, CA05g02600, CA08g12630, CA08g10880, CA01g05190, CA05g16560, CA07g10720

Identifier: PWY-7211
Pathway class: Pyrimidine Deoxyribonucleotide De Novo Biosynthesis
Sub-pathways: UTP and CTP de novo biosynthesis; UMP biosynthesis I; superpathway of pyrimidine ribonucleotides de novo biosynthesis; pyrimidine deoxyribonucleotides de novo biosynthesis I
Linked pathways: L-glutamine -> L-glutamine biosynthesis I; L-aspartate -> L-aspartate biosynthesis

Summary (from the reference record of this pathway):
General Background Pyrimidine and purine nucleoside triphosphates are the activated precursors of DNA and RNA. The pyrimidine deoxyribonucleoside triphosphate dCTP and dTTP are incorporated into DNA while the ribonucleoside triphosphates CTP and UTP are incorporated into RNA. In addition, their diphosphates form activated derivatives of other molecules, such as UDP-α-D-glucose, CMP-3-deoxy-β-D-manno-octulosonate and dTDP-α-D-fucopyranose, for use in biosynthesis of polysaccharides, glycoproteins and phospholipids [PMID 9576794, 12369616, 16024685, 16669783]. In addition to de novo biosynthesis, salvage pathways reutilize exogenous free bases and nucleosides and some of the resulting pyrimidine nucleotides can enter the de novo biosynthesis pathways (see pyrimidine ribonucleosides salvage I, pyrimidine nucleobases salvage I and pyrimidine deoxyribonucleosides salvage). The de novo biosynthetic pathways consume relatively large amounts of high energy phosphate and reducing power, and thus organisms prefer to use salvage pathways when possible. However, the de novo biosynthetic pathways are necessary when exogenous precursors are limiting. In order to conserve resources, the de novo pathways are regulated both by allosteric enzymes and at the gene expression level. These essential, evolutionarily conserved biosynthetic and salvage pathways are found in both prokaryotes and eukaryotes. The pyrimidine nucleotide de novo biosynthetic pathway derives in part from the central metabolic precursors oxaloacetate and D-ribose 5-phosphate. L-aspartate, a precursor of pyrimidine ribonucleotides, is derived from oxaloacetate, which is generated in the TCA cycle. About This Pathway This superpathway illustrates the universal do novo biosynthetic route for producing pyrimidine ribonucleotides (CDP and UDP), and the most common route in which these ribonucleotides are converted to the deoxyribonucleotides, including the DNA-specific thymine deoxyribonucleoside triphosphate dTTP. This pathway is universal, and is found in archaea, bacteria, fungi, plants and animals. Deoxyribonucleotides are synthesized by reduction of ribonucleotides at the C2' position, which in this pathway is catalyzed by the rate-limiting enzyme EC 1.17.4.1, ribonucleoside-diphosphate reductase. Since this enzyme, which plays a central role in DNA replication and repair, can only perform the reduction of nucleoside-diphosphates, the conversion of the product of de novo biosynthesis, UMP, to a deoxyuridine form requires phosphorylation to UDP followed by reduction to dUDP. Likewise, reduction of the first cytidine-nucleotide that is formed de novo, CTP, to a deoxycytidine form requires dephosphorylation to CDP followed by reduction to dCDP. Formation of the DNA-specific end product dTTP requires reductive methylation of dUMP to dTMP by 5,10-methylenetetrahydropteroyl mono-L-glutamate catalyzed by thymidylate synthase (EC 2.1.1.45). The enzyme only accepts the mono-phosphorylated form dUMP. Thus, the first deoxyuridine nucleotide that is formed, dUDP, needs to be converted to the monophosphate form. This is done in two steps - phosphorylation to dUTP, followed by the removal of a diphosphate group, resulting in dUMP. Once dTMP is formed, two phosphorylations follow to form dTTP. The first step is catalyzed by the highly specific thymidylate kinase, while the second step is catalyzed by the broad substrate range enzyme nucleoside diphosphate kinase. In organisms that contain the enzyme dCTP deaminase (EC 3.5.4.13"), a second route forms dUMP from dCDP. dCDP is phosphorylated to dCTP, followed by deamination to dUTP and hydrolysis to dUMP (see pyrimidine deoxyribonucleotides de novo biosynthesis II).
